# beta-Lactam resistance - Bradyrhizobium yuanmingense CB1024
KEGG pathway byu01501
Organism: Bradyrhizobium yuanmingense CB1024 (Prokaryotes > Bacteria > Alphaproteobacteria > Hyphomicrobiales)
Derived from the reference map by orthology, which does not show that the pathway is active here.
Only part of this genome's gene assignments is listed here.
Class: Human Diseases > Drug resistance: antimicrobial

[Interactions and regulation (reference wiring, genes placed by orthology)]
  beta-Lactam antibiotics inhibits N2605_15630 [mrcA].

[Genes]
  nagZ (N2605_17970): beta-N-acetylhexosaminidase [K01207; EC 3.2.1.52]
  N2605_15630: penicillin-binding protein 1A [K05366; EC 2.4.99.28, 3.4.16.4]
